# Glycerolipid metabolism - Zootoca vivipara (common lizard)
KEGG pathway zvi00561
Organism: Zootoca vivipara (common lizard) (Eukaryotes > Animals > Reptiles > Squamata)
Derived from the reference map by orthology, which does not show that the pathway is active here.
Class: Metabolism > Lipid metabolism

Triacylglycerol biosynthesis (module M00089, complete in this genome):
1) sn-Glycerol 3-phosphate => 1-Acyl-sn-glycerol 3-phosphate. sn-Glycerol 3-phosphate + Acyl-CoA <=> 1-Acyl-sn-glycerol 3-phosphate + CoA (R00851, EC 2.3.1.15). Catalysed by glycerol-3-phosphate O-acyltransferase 1/2: GPAT2 (118087237), GPAM (118093694); glycerol-3-phosphate O-acyltransferase 3/4: GPAT3 (118083444), GPAT4 (118086476).
2) 1-Acyl-sn-glycerol 3-phosphate => Phosphatidate. Phosphatidate + CoA <=> 1-Acyl-sn-glycerol 3-phosphate + Acyl-CoA (R02241, EC 2.3.1.51). Catalysed by lysophosphatidate acyltransferase: 118080913, AGPAT1 (118081004), AGPAT2 (118083962), 118095156, 118095157; lysocardiolipin and lysophospholipid acyltransferase: LCLAT1 (118083244); lysophospholipid acyltransferase 1/2: MBOAT2 (118082403), MBOAT1 (118090413); lysophosphatidic acid acyltransferase / lysophosphatidylinositol acyltransferase: AGPAT4 (118081955), AGPAT3 (118084804); lysophosphatidiate acyltransferase: AGPAT5 (118082441).
3) Phosphatidate => 1,2-Diacyl-sn-glycerol. Phosphatidate + H2O <=> 1,2-Diacyl-sn-glycerol + Orthophosphate (R02239, EC 3.1.3.4). Catalysed by phospholipid phosphatase: PLPP1 (118077148), PLPP2 (118087507), PLPP3 (118088219), LOC118097538 (118097538); phosphatidate phosphatase LPIN: LPIN1 (118082379), LPIN3 (118088624), LPIN2 (118090323); diacylglycerol diphosphate phosphatase / phosphatidate phosphatase: PLPP4 (118096319), PLPP5 (118097365).
4) 1,2-Diacyl-sn-glycerol => Triacylglycerol. Triacylglycerol + CoA <=> 1,2-Diacyl-sn-glycerol + Acyl-CoA (R02251, EC 2.3.1.20). Catalysed by diacylglycerol O-acyltransferase 1: DGAT1 (118089698); diacylglycerol O-acyltransferase 2: 118084502, DGAT2 (118085303); 2-acylglycerol O-acyltransferase 3: MOGAT3 (118078962).

Acylglycerol degradation (module M00098, complete in this genome):
1) Triacylglycerol => 1,2-Diacyl-sn-glycerol. Triacylglycerol + H2O <=> 1,2-Diacyl-sn-glycerol + Fatty acid (R02250, EC 3.1.1.3). Catalysed by bile salt-stimulated lipase: CEL (118078367); patatin-like phospholipase domain-containing protein 3: LOC118096529 (118096529); pancreatic lipase-related protein 1: 118096365; pancreatic lipase-related protein 3: 118096576; patatin-like phospholipase domain-containing protein 2: PNPLA2 (118088392); hepatic triacylglycerol lipase: LIPC (118093231); endothelial lipase: LIPG (118077271).
2) 1,2-Diacyl-sn-glycerol => 1-Acylglycerol. 1,2-Diacyl-sn-glycerol + H2O <=> 1-Acylglycerol + Fatty acid (R02687, EC 3.1.1.3). Catalysed by bile salt-stimulated lipase: CEL; patatin-like phospholipase domain-containing protein 3: LOC118096529; pancreatic lipase-related protein 1: 118096365; pancreatic lipase-related protein 3: 118096576; patatin-like phospholipase domain-containing protein 2: PNPLA2; hepatic triacylglycerol lipase: LIPC; endothelial lipase: LIPG.
3) 1-Acylglycerol => Glycerol. 1-Acylglycerol + H2O <=> Glycerol + Fatty acid (R01351, EC 3.1.1.23). Catalysed by acylglycerol lipase: MGLL (118080747); abhydrolase domain-containing protein 16A: ABHD16A (118080965).

Further reactions:
Glycerol => sn-Glycerol 3-phosphate. ATP + Glycerol <=> ADP + sn-Glycerol 3-phosphate (R00847, EC 2.7.1.30). Catalysed by glycerol kinase: GK (118084824).
1-Acylglycerol => 1-Acyl-sn-glycerol 3-phosphate. ATP + 1-Acylglycerol <=> ADP + 1-Acyl-sn-glycerol 3-phosphate (R02757, EC 2.7.1.94). Catalysed by acylglycerol kinase: AGK (118090832).
1-Acylglycerol => 1,2-Diacyl-sn-glycerol. Acyl-CoA + 1-Acylglycerol <=> CoA + 1,2-Diacyl-sn-glycerol (R03755, EC 2.3.1.22). Catalysed by 2-acylglycerol O-acyltransferase 3: MOGAT3; 2-acylglycerol O-acyltransferase 2: MOGAT2 (118085573), 118095143; 2-acylglycerol O-acyltransferase 1: MOGAT1 (118093454); DGAT1/2-independent enzyme synthesizing storage lipids: 118078330, 118078332, 118078333, 118087747, 118089969, 118089970, 118089971, 118089972, 118090033, 118090195, 118090251, 118090293, 118090328, 118093176.
1,2-Diacyl-sn-glycerol => Phosphatidate. ATP + 1,2-Diacyl-sn-glycerol <=> ADP + Phosphatidate (R02240, EC 2.7.1.107). Catalysed by diacylglycerol kinase (ATP): DGKH (118079384), DGKE (118079566), DGKA (118079606), DGKZ (118085110), DGKI (118091021), DGKB (118092259), DGKD (118093477), DGKG (118093488), DGKQ (118097527).
Digalactosyl-diacylglycerol => 1,2-Diacyl-3-beta-D-galactosyl-sn-glycerol. Digalactosyl-diacylglycerol + H2O <=> 1,2-Diacyl-3-beta-D-galactosyl-sn-glycerol + D-Galactose (R04470, EC 3.2.1.22). Catalysed by alpha-galactosidase: GLA (118089020).
Triacylglycerol => Fatty acid + 1,2-Diacyl-sn-glycerol. Glycerol + Fatty acid <=> Triacylglycerol (R01350, EC 3.1.1.34). Catalysed by lipoprotein lipase: LPL (118097826).
1-Acylglycerol => 1,2-Diacyl-sn-glycerol. 2,3-Dehydroacyl-CoA + 1-Acylglycerol <=> CoA + 1,2-Diacyl-sn-glycerol (R03756, EC 2.3.1.22). Catalysed by 2-acylglycerol O-acyltransferase 3: MOGAT3; 2-acylglycerol O-acyltransferase 2: MOGAT2, 118095143; 2-acylglycerol O-acyltransferase 1: MOGAT1; DGAT1/2-independent enzyme synthesizing storage lipids: 118078330, 118078332, 118078333, 118087747, 118089969, 118089970, 118089971, 118089972, 118090033, 118090195, 118090251, 118090293, 118090328, 118093176.
Glycerone => Glycerone phosphate. ATP + Glycerone <=> ADP + Glycerone phosphate (R01011, EC 2.7.1.29). Catalysed by triose/dihydroxyacetone kinase / FAD-AMP lyase (cyclizing): TKFC (118089224).
Glycerol <=> D-Glyceraldehyde. Glycerol + NAD+ <=> D-Glyceraldehyde + NADH + H+ (R01036, EC 1.1.1.21). Catalysed by aldehyde reductase: 118090994, 118091214.
D-Glyceraldehyde <=> D-Glycerate. D-Glyceraldehyde + NAD+ + H2O <=> D-Glycerate + NADH + H+ (R01752, EC 1.2.1.3). Catalysed by aldehyde dehydrogenase (NAD+): ALDH2 (118086996), ALDH16A1 (118094181), ALDH3A2 (118096767); aldehyde dehydrogenase family 9 member A1: ALDH9A1 (118078513); aldehyde dehydrogenase family 7 member A1: ALDH7A1 (118076849).
D-Glycerate => 2-Phospho-D-glycerate. D-Glycerate + ATP <=> 2-Phospho-D-glycerate + ADP (R08572, EC 2.7.1.165). Catalysed by glycerate 2-kinase: GLYCTK (118080616).
Glycerol <=> D-Glyceraldehyde. Glycerol + NADP+ <=> D-Glyceraldehyde + NADPH + H+ (R01041, EC 1.1.1.2, 1.1.1.21). Catalysed by alcohol dehydrogenase (NADP+): AKR1A1 (118088192); aldehyde reductase: 118090994, 118091214.

Modules complete in this genome:
Acylglycerol degradation (M00098)
Triacylglycerol biosynthesis (M00089)
